Organism: Marchantia polymorpha
Source: MapMan bin assignment (MapMan store resource 538)

Component FLVa (2):
mapoly0103s0039 mapoly0005s0210

Component FLVb (2):
mapoly0005s0210, mapoly0103s0039

MapMan bin: Photosynthesis > photophosphorylation > pseudo-cyclic electron flow > flavodiiron protein heterodimer
Identifier: 1.1.7.1
Parent bin: Photosynthesis > photophosphorylation > pseudo-cyclic electron flow
Child terms with annotated genes: Photosynthesis > photophosphorylation > pseudo-cyclic electron flow > flavodiiron protein heterodimer > component FLVa (2); Photosynthesis > photophosphorylation > pseudo-cyclic electron flow > flavodiiron protein heterodimer > component FLVb (2)
